Membrane Lipid Metabolism in Janibacter melonis CD11 4
Subsystem of EMBL GEMs Janibacter melonis CD11 4, a genome-scale metabolic model of Janibacter melonis CD11 4. It holds 49 reactions and 23 genes.
The model file names no subsystems; reactions are grouped by the subsystem or pathway that their identifiers have in BiGG, VMH, KEGG or MetaCyc, so a group may be only a fragment of its pathway.

reaction | equation | compartment | EC | gene rule | PMID
ACOAD1f: Acyl-CoA dehydrogenase (butanoyl-CoA) | Butanoyl-CoA + FAD <=> Crotonoyl-CoA + FADH2 | cytosol | 1.3.99.3 | WP_068271887.1 or WP_068271899.1 or WP_068272511.1 or WP_068272659.1 or WP_068277002.1 or EEW87_RS07690 [WP_068277408_1] | -
ECOAH1: 3-hydroxyacyl-CoA dehydratase (3-hydroxybutanoyl-CoA) | (S)-3-Hydroxybutanoyl-CoA <=> Crotonoyl-CoA + H2O | cytosol | 4.2.1.55 | WP_068271726.1 or WP_068275436.1 or WP_068276902.1 or WP_068276968.1 or WP_068277429.1 or EEW87_RS06810 [WP_068277739_1] | -
ACOAD2f: Acyl-CoA dehydrogenase (hexanoyl-CoA) | FAD + Hexanoyl-CoA (n-C6:0CoA) <=> FADH2 + Trans-Hex-2-enoyl-CoA | cytosol | 1.3.99.3 | WP_068271887.1 or WP_068271899.1 or WP_068272511.1 or WP_068272659.1 or WP_068277002.1 or EEW87_RS07690 [WP_068277408_1] | -
ECOAH2: 3-hydroxyacyl-CoA dehydratase (3-hydroxyhexanoyl-CoA) | (S)-3-Hydroxyhexanoyl-CoA <=> H2O + Trans-Hex-2-enoyl-CoA | cytosol | 4.2.1.74 | WP_068271726.1 or WP_068275436.1 or WP_068276902.1 or WP_068276968.1 or WP_068277429.1 or EEW87_RS06810 [WP_068277739_1] | -
ACOAD3f: Acyl-CoA dehydrogenase (octanoyl-CoA) | FAD + Octanoyl-CoA (n-C8:0CoA) <=> FADH2 + Trans-Oct-2-enoyl-CoA | cytosol | 1.3.99.3 | WP_068271887.1 or WP_068271899.1 or WP_068272511.1 or WP_068272659.1 or WP_068277002.1 or EEW87_RS07690 [WP_068277408_1] | -
ECOAH3: 3-hydroxyacyl-CoA dehydratase (3-hydroxyoctanoyl-CoA) | (S)-3-Hydroxyoctanoyl-CoA <=> H2O + Trans-Oct-2-enoyl-CoA | cytosol | 4.2.1.74 | WP_068271726.1 or WP_068275436.1 or WP_068276902.1 or WP_068276968.1 or WP_068277429.1 or EEW87_RS06810 [WP_068277739_1] | -
ACOAD5f: Acyl-CoA dehydrogenase (dodecanoyl-CoA) | Dodecanoyl-CoA (n-C12:0CoA) + FAD => Trans-Dodec-2-enoyl-CoA + FADH2 | cytosol | 1.3.99.3 | WP_068271887.1 or WP_068271899.1 or WP_068272511.1 or WP_068272659.1 or WP_068277002.1 or EEW87_RS07690 [WP_068277408_1] | -
ECOAH5: 3-hydroxyacyl-CoA dehydratase (3-hydroxydodecanoyl-CoA) | (S)-3-Hydroxydodecanoyl-CoA <=> Trans-Dodec-2-enoyl-CoA + H2O | cytosol | 4.2.1.74 | WP_068271726.1 or WP_068275436.1 or WP_068276902.1 or WP_068276968.1 or EEW87_RS06810 [WP_068277739_1] | -
ACOAD6f: Acyl-CoA dehydrogenase (tetradecanoyl-CoA) | FAD + Tetradecanoyl-CoA (n-C14:0CoA) <=> FADH2 + Trans-Tetradec-2-enoyl-CoA | cytosol | 1.3.99.3 | WP_068271887.1 or WP_068271899.1 or WP_068272511.1 or WP_068272659.1 or WP_068277002.1 or EEW87_RS07690 [WP_068277408_1] | -
CTECOAI6: 3-cis-2-trans-enoyl-CoA isomerase | Tetradecenoyl-CoA (n-C14:1CoA) <=> Trans-Tetradec-2-enoyl-CoA | cytosol | 5.3.3.8 | WP_068271726.1 or WP_068275436.1 or WP_068276902.1 or WP_068276968.1 or EEW87_RS06810 [WP_068277739_1] | -
ECOAH6: 3-hydroxyacyl-CoA dehydratase (3-hydroxytetradecanoyl-CoA) | (S)-3-Hydroxytetradecanoyl-CoA <=> H2O + Trans-Tetradec-2-enoyl-CoA | cytosol | 4.2.1.74 | WP_068271726.1 or WP_068275436.1 or WP_068276902.1 or WP_068276968.1 or WP_068277429.1 or EEW87_RS06810 [WP_068277739_1] | -
ACOAD8f: Acyl-CoA dehydrogenase (octadecanoyl-CoA) | FAD + Stearoyl-CoA (n-C18:0CoA) <=> FADH2 + Trans-Octadec-2-enoyl-CoA | cytosol | - | WP_068271887.1 or WP_068271899.1 or WP_068272511.1 or WP_068272659.1 or WP_068277002.1 or EEW87_RS07690 [WP_068277408_1] | -
CTECOAI8: 3-cis-2-trans-enoyl-CoA isomerase | Octadecenoyl-CoA (n-C18:1CoA) <=> Trans-Octadec-2-enoyl-CoA | cytosol | 5.3.3.8 | WP_068271726.1 or WP_068275436.1 or WP_068276902.1 or WP_068276968.1 or EEW87_RS06810 [WP_068277739_1] | -
ECOAH8: 3-hydroxyacyl-CoA dehydratase (3-hydroxyoctadecanoyl-CoA) | (S)-3-Hydroxyoctadecanoyl-CoA <=> H2O + Trans-Octadec-2-enoyl-CoA | cytosol | 4.2.1.134 | WP_068271726.1 or WP_068275436.1 or WP_068276902.1 or WP_068276968.1 or EEW87_RS06810 [WP_068277739_1] | -
CTECOAI7: 3-cis-2-trans-enoyl-CoA isomerase | Hexadecenoyl-CoA (n-C16:1CoA) <=> Trans-Hexadec-2-enoyl-CoA | cytosol | 5.3.3.8 | WP_068271726.1 or WP_068275436.1 or WP_068276902.1 or WP_068276968.1 or EEW87_RS06810 [WP_068277739_1] | -
ACOAD7f: Acyl-CoA dehydrogenase (hexadecanoyl-CoA) | FAD + Palmitoyl-CoA (n-C16:0CoA) <=> FADH2 + Trans-Hexadec-2-enoyl-CoA | cytosol | 1.3.99.3 | WP_068271887.1 or WP_068271899.1 or WP_068272511.1 or WP_068272659.1 or WP_068277002.1 or EEW87_RS07690 [WP_068277408_1] | -
ECOAH7: 3-hydroxyacyl-CoA dehydratase (3-hydroxyhexadecanoyl-CoA) | (S)-3-Hydroxyhexadecanoyl-CoA <=> H2O + Trans-Hexadec-2-enoyl-CoA | cytosol | 4.2.1.74 | WP_068271726.1 or WP_068275436.1 or WP_068276902.1 or WP_068276968.1 or WP_068277429.1 or EEW87_RS06810 [WP_068277739_1] | -
ACACT1r: Acetyl-CoA C-acetyltransferase | 2 Acetyl-CoA <=> Acetoacetyl-CoA + CoA | cytosol | 2.3.1.9 | WP_068271422.1 or WP_068271890.1 or WP_068273213.1 or WP_068275551.1 or WP_068276542.1 or WP_068277005.1 or WP_068277774.1 | -
HACD1: 3-hydroxyacyl-CoA dehydrogenase (acetoacetyl-CoA) | Acetoacetyl-CoA + H+ + NADH <=> (S)-3-Hydroxybutanoyl-CoA + NAD+ | cytosol | 1.1.1.35 | WP_068275436.1 | -
HACD1i: 3-hydroxyacyl-CoA dehydrogenase (acetoacetyl-CoA) | (S)-3-Hydroxybutanoyl-CoA + NAD+ => Acetoacetyl-CoA + H+ + NADH | cytosol | 1.1.1.35 | WP_068272145.1 or WP_068275436.1 | -
KAT1: 3-ketoacyl-CoA thiolase | Acetoacetyl-CoA + CoA => 2 Acetyl-CoA | cytosol | 2.3.1.9 | WP_068273213.1 or WP_068275551.1 or WP_068276542.1 | -
ACACT2r: Acetyl-CoA C-acyltransferase (butanoyl-CoA) (r) | Acetyl-CoA + Butanoyl-CoA <=> 3-Oxohexanoyl-CoA + CoA | cytosol | 2.3.1.9 | WP_068271890.1 or WP_068273213.1 or WP_068275551.1 or WP_068276542.1 | -
HACD2: 3-hydroxyacyl-CoA dehydrogenase (3-oxohexanoyl-CoA) | 3-Oxohexanoyl-CoA + H+ + NADH <=> (S)-3-Hydroxyhexanoyl-CoA + NAD+ | cytosol | 1.1.1.35 | WP_068275436.1 | -
HACD2i: 3-hydroxyacyl-CoA dehydrogenase (3-oxohexanoyl-CoA) | (S)-3-Hydroxyhexanoyl-CoA + NAD+ => 3-Oxohexanoyl-CoA + H+ + NADH | cytosol | 1.1.1.35 | WP_068272145.1 or WP_068275436.1 | -
ACACT3r: Acetyl-CoA C-acyltransferase (hexanoyl-CoA) (r) | Acetyl-CoA + Hexanoyl-CoA (n-C6:0CoA) <=> 3-Oxooctanoyl-CoA + CoA | cytosol | 2.3.1.9 | WP_068271890.1 or WP_068273213.1 or WP_068275551.1 or WP_068276542.1 | -
HACD3: 3-hydroxyacyl-CoA dehydrogenase (3-oxooctanoyl-CoA) | 3-Oxooctanoyl-CoA + H+ + NADH <=> (S)-3-Hydroxyoctanoyl-CoA + NAD+ | cytosol | 1.1.1.35 | WP_068275436.1 | -
HACD3i: 3-hydroxyacyl-CoA dehydrogenase (3-oxooctanoyl-CoA) | (S)-3-Hydroxyoctanoyl-CoA + NAD+ => 3-Oxooctanoyl-CoA + H+ + NADH | cytosol | 1.1.1.35 | WP_068272145.1 or WP_068275436.1 | -
ACACT4r: Acetyl-CoA C-acyltransferase (octanoyl-CoA) (r) | Acetyl-CoA + Octanoyl-CoA (n-C8:0CoA) <=> 3-Oxodecanoyl-CoA + CoA | cytosol | 2.3.1.9 | WP_068271890.1 or WP_068273213.1 or WP_068275551.1 or WP_068276542.1 | -
HACD4: 3-hydroxyacyl-CoA dehydrogenase (3-oxodecanoyl-CoA) | 3-Oxodecanoyl-CoA + H+ + NADH <=> (S)-3-Hydroxydecanoyl-CoA + NAD+ | cytosol | 1.1.1.35 | WP_068275436.1 | -
ECOAH4: 3-hydroxyacyl-CoA dehydratase (3-hydroxydecanoyl-CoA) | (S)-3-Hydroxydecanoyl-CoA <=> Trans-Dec-2-enoyl-CoA + H2O | cytosol | 4.2.1.74 | WP_068271726.1 or WP_068275436.1 or WP_068276902.1 or WP_068276968.1 or WP_068277429.1 or EEW87_RS06810 [WP_068277739_1] | -
ACOAD4f: Acyl-CoA dehydrogenase (decanoyl-CoA) | Decanoyl-CoA (n-C10:0CoA) + FAD <=> Trans-Dec-2-enoyl-CoA + FADH2 | cytosol | 1.3.99.3 | WP_068271887.1 or WP_068271899.1 or WP_068272511.1 or WP_068272659.1 or WP_068277002.1 or EEW87_RS07690 [WP_068277408_1] | -
HACD4i: 3-hydroxyacyl-CoA dehydrogenase (3-oxodecanoyl-CoA) | (S)-3-Hydroxydecanoyl-CoA + NAD+ => 3-Oxodecanoyl-CoA + H+ + NADH | cytosol | 1.1.1.35 | WP_068272145.1 or WP_068275436.1 | -
ACACT6r: Acetyl-CoA C-acyltransferase (dodecanoyl-CoA) (r) | Acetyl-CoA + Dodecanoyl-CoA (n-C12:0CoA) <=> 3-Oxotetradecanoyl-CoA + CoA | cytosol | 2.3.1.9 | WP_068271890.1 or WP_068275551.1 or WP_068276542.1 | -
HACD6: 3-hydroxyacyl-CoA dehydrogenase (3-oxotetradecanoyl-CoA) | 3-Oxotetradecanoyl-CoA + H+ + NADH <=> (S)-3-Hydroxytetradecanoyl-CoA + NAD+ | cytosol | 1.1.1.35 | WP_068275436.1 | -
HACD6i: 3-hydroxyacyl-CoA dehydrogenase (3-oxotetradecanoyl-CoA) | (S)-3-Hydroxytetradecanoyl-CoA + NAD+ => 3-Oxotetradecanoyl-CoA + H+ + NADH | cytosol | 1.1.1.35 | WP_068272145.1 or WP_068275436.1 | -
ACACT7r: Acetyl-CoA C-acyltransferase (tetradecanoyl-CoA) (r) | Acetyl-CoA + Tetradecanoyl-CoA (n-C14:0CoA) <=> 3-Oxohexadecanoyl-CoA + CoA | cytosol | 2.3.1.9 | WP_068271890.1 or WP_068273213.1 or WP_068275551.1 or WP_068276542.1 | -
HACD7: 3-hydroxyacyl-CoA dehydrogenase (3-oxohexadecanoyl-CoA) | 3-Oxohexadecanoyl-CoA + H+ + NADH <=> (S)-3-Hydroxyhexadecanoyl-CoA + NAD+ | cytosol | 1.1.1.35 | WP_068275436.1 | -
HACD7i: 3-hydroxyacyl-CoA dehydrogenase (3-oxohexadecanoyl-CoA) | (S)-3-Hydroxyhexadecanoyl-CoA + NAD+ => 3-Oxohexadecanoyl-CoA + H+ + NADH | cytosol | 1.1.1.35 | WP_068272145.1 or WP_068275436.1 | -
ACACT8r: Acetyl-CoA acyltransferase (hexadecanoyl-CoA), (r) | 3-Oxooctadecanoyl-CoA + CoA <=> Acetyl-CoA + Palmitoyl-CoA (n-C16:0CoA) | cytosol | - | WP_068271890.1 or WP_068273213.1 or WP_068275551.1 or WP_068276542.1 | -
ACCOAC: Acetyl-CoA carboxylase | Acetyl-CoA + ATP + Bicarbonate => ADP + H+ + Malonyl-CoA + Phosphate | cytosol | 6.4.1.2 | - | -
MCOATA: Malonyl-CoA-ACP transacylase | Acyl carrier protein + Malonyl-CoA <=> CoA + Malonyl-[acyl-carrier protein] | cytosol | 2.3.1.86 | WP_068274077.1 | -
KAS15: Beta-ketoacyl-ACP synthase (2) | Acetyl-CoA + H+ + Malonyl-[acyl-carrier protein] => Acetoacetyl-ACP + CO2 + CoA | cytosol | 2.3.1.180 | WP_068275764.1 | -
MACPD: Malonyl-ACP decarboxylase | H+ + Malonyl-[acyl-carrier protein] => Acetyl-ACP + CO2 | cytosol | 4.1.1.87 | WP_068274068.1 | -
ACOATA: Acetyl-CoA ACP transacylase | Acyl carrier protein + Acetyl-CoA <=> Acetyl-ACP + CoA | cytosol | 2.3.1.86 | - | -
ACACT5r: Acetyl-CoA C-acyltransferase (decanoyl-CoA) (r) | 3-Oxododecanoyl-CoA + CoA => Acetyl-CoA + Decanoyl-CoA (n-C10:0CoA) | cytosol | 2.3.1.9 | WP_068271890.1 or WP_068275551.1 or WP_068276542.1 | -
HACD5: 3-hydroxyacyl-CoA dehydrogenase (3-oxododecanoyl-CoA) | 3-Oxododecanoyl-CoA + H+ + NADH <=> (S)-3-Hydroxydodecanoyl-CoA + NAD+ | cytosol | 1.1.1.35 | WP_068275436.1 | -
HACD5i: 3-hydroxyacyl-CoA dehydrogenase (3-oxododecanoyl-CoA) | (S)-3-Hydroxydodecanoyl-CoA + NAD+ => 3-Oxododecanoyl-CoA + H+ + NADH | cytosol | 1.1.1.35 | WP_068272145.1 or WP_068275436.1 | -
HACD8: 3-hydroxyacyl-CoA dehydrogenase (3-oxooctadecanoyl-CoA), peroxisomal | 3-Oxooctadecanoyl-CoA + H+ + NADH <=> (S)-3-Hydroxyoctadecanoyl-CoA + NAD+ | cytosol | 1.1.1.35 | WP_068275436.1 | -
HACD8i: 3-hydroxyacyl-CoA dehydrogenase (3-oxooctadecanoyl-CoA) | (S)-3-Hydroxyoctadecanoyl-CoA + NAD+ => 3-Oxooctadecanoyl-CoA + H+ + NADH | cytosol | 1.1.1.35 | WP_068275436.1 | -